Organism: Shigella boydii CDC 3083-94. Proteins placed by automatic annotation (unreviewed entries).

Sub-pathway: L-threonine from L-aspartate
Step 1 of 5: aspartate kinase (EC 2.7.2.4). Genes: lysC (SbBS512_E4529, B2TX49)
  L-aspartate + ATP = 4-phospho-L-aspartate + ADP [RHEA:23776]
Step 1 of 5: aspartate kinase (EC 2.7.2.4); homoserine dehydrogenase (EC 1.1.1.3). Genes: metL (SbBS512_E4426, B2TWD7), thrA (SbBS512_E0002, B2U218)
  L-aspartate + ATP = 4-phospho-L-aspartate + ADP [RHEA:23776]
  L-homoserine + NAD(+) = L-aspartate 4-semialdehyde + NADH + H(+) [RHEA:15757]
  L-homoserine + NADP(+) = L-aspartate 4-semialdehyde + NADPH + H(+) [RHEA:15761]
Step 2 of 5: aspartate-semialdehyde dehydrogenase (EC 1.2.1.11). Genes: asd (SbBS512_E3891, B2U4F9)
  L-aspartate 4-semialdehyde + phosphate + NADP(+) = 4-phospho-L-aspartate + NADPH + H(+) [RHEA:24284]
Step 5 of 5: threonine synthase (EC 4.2.3.1). Genes: thrC (SbBS512_E0004, B2U220)
  O-phospho-L-homoserine + H2O = L-threonine + phosphate [RHEA:10840]

Pathway: L-threonine biosynthesis (amino-acid biosynthesis) in Shigella boydii CDC 3083-94.
